Siroheme biosynthesis in Niastella caeni

Class: Porphyrin-containing compound metabolism. Proteins placed by automatic annotation (unreviewed entries).

Sub-pathway: sirohydrochlorin from precorrin-2
Step 1 of 1: precorrin-2 dehydrogenase (EC 1.3.1.76). Genes: FAM09_04275 (A0A4S8I4A2)
  precorrin-2 + NAD(+) = sirohydrochlorin + NADH + 2 H(+) [RHEA:15613]
